1D-myo-inositol hexakisphosphate biosynthesis V (from Ins(1,3,4)P3)

Organism: Elaeis guineensis
Source: OilpalmCyc enzyme list, placed on PMN pathways by enzyme name (computationally predicted pathway/genome database)

Identifier: PWY-6554
Synonyms: phytate biosynthesis
Pathway class: Phytate Biosynthesis
Linked pathways: phytate -> inositol diphosphates biosynthesis
Evidence in the reference record: computational

Summary (from the reference record of this pathway):
Summary from MetaCyc: General Background 1D-myo-inositol 1,2,3,4,5,6-hexakisphosphate (phytate, phytic acid) is one of the most prevalent forms of phosphorylated inositols in the eukaryotic cell, with a total concentration of 15-100 μM [PMID 3426614, 1684044, 8435066]. It's cellular distribution is not completely known - some of it is soluble, some is "wall-papered" around membranes, while some is bound to proteins [PMID 9838040]. In plant seeds, large amount of phytate are complexed with cations and deposited as globular inclusions in membrane-bound storage bodies [PMID 15700415]. The compound has been proposed to have a number of signaling roles, including regulation of insulin exocytosis [PMID 9114007], regulation of nuclear mRNA export [PMID 10390371, 10683435], binding of the clathrin assembly proteins AP2 and AP3 [PMID 1849645, 1371119], inhibition of clathrin cage assembly [PMID 7814377, 7829485], and inhibition of serine and threonine protein phosphatases that are thought to regulate L-type Ca2+ channels [PMID 9334307]. About This Pathway In plant cells phytate serves as a storage form of myo-inositol, phosphate and mineral nutrients for utilization during seed germination and seedling growth. It is deposited within single-membrane storage organelles referred to as protein bodies and is usually present as mixed complexes with different cations, including K+, Mg2+, Ca2+, Fe2+, and Zn2+, known as phytin [PMID 11590064, 8744268]. Although phytin only makes up about 1% of the seed weight, it may contain up to 80% of the total seed phosphorus [PMID 15700415]. Phytate is also present in other plant tissues and organs such as pollen, roots, tuber and turions in smaller quantities [PMID 14568069]. One phytate biosynthetic pathway found in plants proceeds from D-myo-inositol (1,4,5)-trisphosphate (produced by phospholipase C) as described in 1D-myo-inositol hexakisphosphate biosynthesis I (from Ins(1,4,5)P3) by a series of successive phosphorylations carried out by only two enzymes. A second, indirect pathway, has been suggested to occur via D-myo-inositol (1,3,4)-trisphosphate. The pathway is indirect because D-myo-inositol (1,3,4)-trisphosphate itself is produced from D-myo-inositol (1,4,5)-trisphosphate (see D-myo-inositol (1,3,4)-trisphosphate biosynthesis). However, once formed, D-myo-inositol (1,3,4)-trisphosphate can be phosphorylated by inositol-tetrakisphosphate 1-kinase [multifunctional] (AT5G16760.1), an enzyme that does not recognize D-myo-inositol (1,4,5)-trisphosphate as substrate [PMID 14568069]. The products of AT5G16760.1 are then phosphorylated further by the same enzymes used in 1D-myo-inositol hexakisphosphate biosynthesis I (from Ins(1,4,5)P3).

Reactions in order:
1. D-myo-inositol (1,3,4)-trisphosphate + ATP => H+ + D-myo-inositol (1,3,4,6)-tetrakisphosphate + ADP (EC 2.7.1.159; 2.7.1.133-RXN)
   enzyme: inositol 1,3,4-triphosphate 6 kinase, encoded by p5.00_sc00123_p0041, p5.00_sc00060_p0037, p5.00_sc00009_p0057, p5.00_sc00011_p0106, p5.00_sc00002_p0077, p5.00_sc00030_p0085, p5.00_sc00696_p0003
2. D-myo-inositol (1,3,4,6)-tetrakisphosphate + ATP => H+ + D-myo-inositol 1,3,4,5,6-pentakisphosphate + ADP (EC 2.7.1.140; 2.7.1.140-RXN)
   no enzyme is linked to this step in the database
3. D-myo-inositol (1,3,4)-trisphosphate + ATP => H+ + D-myo-inositol (1,3,4,5)-tetrakisphosphate + ADP (EC 2.7.1.159; 2.7.1.139-RXN)
   enzyme: myo-inositol polyphosphate kinase, encoded by p5.00_sc00123_p0041, p5.00_sc00060_p0037, p5.00_sc00009_p0057, p5.00_sc00011_p0106, p5.00_sc00002_p0077, p5.00_sc00030_p0085, p5.00_sc00696_p0003
4. D-myo-inositol (1,3,4,5)-tetrakisphosphate + ATP => H+ + D-myo-inositol 1,3,4,5,6-pentakisphosphate + ADP (EC 2.7.1.151; RXN-7184)
   no enzyme is linked to this step in the database
5. ATP + D-myo-inositol 1,3,4,5,6-pentakisphosphate => ADP + phytate + H+ (EC 2.7.1.158; RXN-7163)
   enzyme: inositol-1,3,4,5,6-pentakisphosphate 2-kinase, encoded by p5.00_sc00036_p0201
   follows step 2

Genes (8): p5.00_sc00123_p0041, p5.00_sc00060_p0037, p5.00_sc00009_p0057, p5.00_sc00011_p0106, p5.00_sc00002_p0077, p5.00_sc00030_p0085, p5.00_sc00696_p0003, p5.00_sc00036_p0201
